A KEGG organism pathway
Organism: Neurospora crassa (Eukaryotes > Fungi > Ascomycetes > Sordariomycetes)
Genes are placed on KEGG's reference pathway by orthology. The organism may not use every step.

Reactions:
  L-Tyrosine => L-Tyrosyl-tRNA(Tyr). ATP + L-Tyrosine + tRNA(Tyr) <=> AMP + Diphosphate + L-Tyrosyl-tRNA(Tyr) (R02918, EC 6.1.1.1). Catalysed by tyrosyl-tRNA synthetase: cyt-18 (NCU03030), NCU07755.
  L-Alanine => L-Alanyl-tRNA. ATP + L-Alanine + tRNA(Ala) <=> AMP + Diphosphate + L-Alanyl-tRNA (R03038, EC 6.1.1.7). Catalysed by alanyl-tRNA synthetase: NCU02566.
  L-Arginine => L-Arginyl-tRNA(Arg). ATP + L-Arginine + tRNA(Arg) <=> AMP + Diphosphate + L-Arginyl-tRNA(Arg) (R03646, EC 6.1.1.19). Catalysed by arginyl-tRNA synthetase: NCU08195.
  L-Asparagine => L-Asparaginyl-tRNA(Asn). ATP + L-Asparagine + tRNA(Asn) <=> AMP + Diphosphate + L-Asparaginyl-tRNA(Asn) (R03648, EC 6.1.1.22). Catalysed by asparaginyl-tRNA synthetase: NCU06457, NCU06866.
  L-Asparaginyl-tRNA(Asn) => L-Aspartyl-tRNA(Asn). L-Asparaginyl-tRNA(Asn) + L-Glutamate + Orthophosphate + ADP <=> L-Aspartyl-tRNA(Asn) + L-Glutamine + ATP + H2O (R04212, EC 6.3.5.6). Catalysed by aspartyl-tRNA(Asn)/glutamyl-tRNA(Gln) amidotransferase subunit A: NCU00660; aspartyl-tRNA(Asn)/glutamyl-tRNA(Gln) amidotransferase subunit B: NCU09025.
  L-Cysteine => L-Cysteinyl-tRNA(Cys). ATP + L-Cysteine + tRNA(Cys) <=> AMP + Diphosphate + L-Cysteinyl-tRNA(Cys) (R03650, EC 6.1.1.16). Catalysed by cysteinyl-tRNA synthetase: NCU05642.
  L-Glutamine => Glutaminyl-tRNA. ATP + L-Glutamine + tRNA(Gln) <=> AMP + Diphosphate + Glutaminyl-tRNA (R03652, EC 6.1.1.18). Catalysed by glutaminyl-tRNA synthetase: NCU07926.
  Glutaminyl-tRNA => L-Glutamyl-tRNA(Gln). Glutaminyl-tRNA + L-Glutamate + Orthophosphate + ADP <=> L-Glutamyl-tRNA(Gln) + L-Glutamine + ATP + H2O (R03905, EC 6.3.5.7). Catalysed by aspartyl-tRNA(Asn)/glutamyl-tRNA(Gln) amidotransferase subunit A: NCU00660; aspartyl-tRNA(Asn)/glutamyl-tRNA(Gln) amidotransferase subunit B: NCU09025.
  Glycine => Glycyl-tRNA(Gly). ATP + Glycine + tRNA(Gly) <=> AMP + Diphosphate + Glycyl-tRNA(Gly) (R03654, EC 6.1.1.14). Catalysed by glycyl-tRNA synthetase: NCU00405.
  L-Histidine => L-Histidyl-tRNA(His). ATP + L-Histidine + tRNA(His) <=> AMP + Diphosphate + L-Histidyl-tRNA(His) (R03655, EC 6.1.1.21). Catalysed by histidyl-tRNA synthetase: NCU06914.
  L-Isoleucine => L-Isoleucyl-tRNA(Ile). ATP + L-Isoleucine + tRNA(Ile) <=> AMP + Diphosphate + L-Isoleucyl-tRNA(Ile) (R03656, EC 6.1.1.5). Catalysed by isoleucyl-tRNA synthetase: NCU00920, NCU03575.
  L-Leucine => L-Leucyl-tRNA. ATP + L-Leucine + tRNA(Leu) <=> AMP + Diphosphate + L-Leucyl-tRNA (R03657, EC 6.1.1.4). Catalysed by leucyl-tRNA synthetase: leu-5 (NCU03814), leu-6 (NCU09463).
  L-Lysine => L-Lysyl-tRNA. ATP + L-Lysine + tRNA(Lys) <=> AMP + Diphosphate + L-Lysyl-tRNA (R03658, EC 6.1.1.6). Catalysed by lysyl-tRNA synthetase, class II: NCU00931, NCU04020.
  L-Methionine => L-Methionyl-tRNA. ATP + L-Methionine + tRNA(Met) <=> AMP + Diphosphate + L-Methionyl-tRNA (R03659, EC 6.1.1.10). Catalysed by methionyl-tRNA synthetase: NCU03759, NCU07451.
  L-Methionyl-tRNA + 10-Formyltetrahydrofolate <=> Tetrahydrofolate + N-Formylmethionyl-tRNA (R03940, EC 2.1.2.9). Catalysed by methionyl-tRNA formyltransferase: NCU04313.
  L-Phenylalanine => L-Phenylalanyl-tRNA(Phe). ATP + L-Phenylalanine + tRNA(Phe) <=> AMP + Diphosphate + L-Phenylalanyl-tRNA(Phe) (R03660, EC 6.1.1.20). Catalysed by phenylalanyl-tRNA synthetase alpha chain: NCU01512, NCU05095; phenylalanyl-tRNA synthetase beta chain: NCU08888.
  L-Proline => L-Prolyl-tRNA(Pro). ATP + L-Proline + tRNA(Pro) <=> AMP + Diphosphate + L-Prolyl-tRNA(Pro) (R03661, EC 6.1.1.15). Catalysed by prolyl-tRNA synthetase: NCU04449, NCU09892.
  L-Serine => L-Seryl-tRNA(Ser). ATP + L-Serine + tRNA(Ser) <=> AMP + Diphosphate + L-Seryl-tRNA(Ser) (R03662, EC 6.1.1.11). Catalysed by seryl-tRNA synthetase: NCU01443, NCU09594.
  L-Threonine => L-Threonyl-tRNA(Thr). ATP + L-Threonine + tRNA(Thr) <=> AMP + Diphosphate + L-Threonyl-tRNA(Thr) (R03663, EC 6.1.1.3). Catalysed by threonyl-tRNA synthetase: NCU02380, NCU03129.
  L-Tryptophan => L-Tryptophanyl-tRNA(Trp). ATP + L-Tryptophan + tRNA(Trp) <=> AMP + Diphosphate + L-Tryptophanyl-tRNA(Trp) (R03664, EC 6.1.1.2). Catalysed by tryptophanyl-tRNA synthetase: trp-5 (NCU06722), NCU16657.
  L-Valine => L-Valyl-tRNA(Val). ATP + L-Valine + tRNA(Val) <=> AMP + Diphosphate + L-Valyl-tRNA(Val) (R03665, EC 6.1.1.9). Catalysed by valyl-tRNA synthetase: cyt-20 (NCU01965).
  L-Aspartate => L-Aspartyl-tRNA(Asp). tRNA(Asp) + L-Aspartate + ATP <=> L-Aspartyl-tRNA(Asp) + Diphosphate + AMP (R05577, EC 6.1.1.12). Catalysed by aspartyl-tRNA synthetase: NCU02585; aspartyl-tRNA synthetase: NCU00915; ergosteryl-3beta-O-L-aspartate synthase: NCU07082.
  L-Glutamate => L-Glutamyl-tRNA(Glu). tRNA(Glu) + L-Glutamate + ATP <=> L-Glutamyl-tRNA(Glu) + Diphosphate + AMP (R05578, EC 6.1.1.17). Catalysed by glutamyl-tRNA synthetase: NCU00466, NCU08894.
  L-Serine => L-Seryl-tRNA(Sec). ATP + L-Serine + tRNA(Sec) <=> AMP + Diphosphate + L-Seryl-tRNA(Sec) (R08218, EC 6.1.1.11). Catalysed by seryl-tRNA synthetase: NCU01443, NCU09594.

Other genes on the map:
  NCU16219: tRNA-Ala [K14218]
  NCU16227: tRNA-Arg [K14219]
  NCU16228: tRNA-Arg [K14219]
  NCU16204: tRNA-Asn [K14220]
  NCU16207: tRNA-Asp [K14221]
  NCU16202: tRNA-Cys [K14222]
  NCU16226: tRNA-Cys [K14222]
  NCU16223: tRNA-Gln [K14223]
  NCU16215: tRNA-Glu [K14224]
  NCU16206: tRNA-Gly [K14225]
  NCU16224: tRNA-His [K14226]
  NCU16211: tRNA-Ile [K14227]
  NCU16218: tRNA-Leu [K14228]
  NCU16222: tRNA-Leu [K14228]
  NCU16205: tRNA-Lys [K14229]
  NCU16201: tRNA-Met [K14230]
  NCU16216: tRNA-Met [K14230]
  NCU16217: tRNA-Met [K14230]
  NCU16221: tRNA-Met [K14230]
  NCU16225: tRNA-Met [K14230]
  NCU16220: tRNA-Phe [K14231]
  NCU16213: tRNA-Pro [K14232]
  NCU16208: tRNA-Ser [K14233]
  NCU16212: tRNA-Ser [K14233]
  NCU16214: tRNA-Thr [K14234]
  NCU16203: tRNA-Tyr [K14236]
  NCU16210: tRNA-Val [K14237]
  NCU16209: tRNA-Sec [K14238]

Name of this pathway: Aminoacyl-tRNA biosynthesis - Neurospora crassa
KEGG pathway ncr00970
Class: Genetic Information Processing > Translation
